Protein biosynthesis > translation initiation > Pre-Initiation Complex (PIC) module > eIF3 mRNA-to-PIC binding complex > component eIF3k
Oropetium thomaeum, MapMan bin assignment (PLAZA 5.0)

Identifier: 17.4.1.3.11
Parent bin: Protein biosynthesis > translation initiation > Pre-Initiation Complex (PIC) module > eIF3 mRNA-to-PIC binding complex

Genes assigned to this bin (1):
- Ot_Chr4_g00291
